# Pentose phosphate pathway - Streptomyces paludis
KEGG pathway spad00030
Organism: Streptomyces paludis (Prokaryotes > Bacteria > Actinomycetota > Streptomyces)
Projected from a reference pathway through KEGG orthologs, so not all of it need apply to this organism.
Class: Metabolism > Carbohydrate metabolism

The pentose phosphate pathway is a process of glucose turnover that produces NADPH as reducing equivalents and pentoses as essential parts of nucleotides. There are two different phases in the pathway. One is irreversible oxidative phase in which glucose-6P is converted to ribulose-5P by oxidative decarboxylation, and NADPH is generated. The other is reversible non-oxidative phase in which phosphorylated sugars are interconverted to generate xylulose-5P, ribulose-5P, and ribose-5P. Phosphoribosyl pyrophosphate (PRPP) formed from ribose-5P is an activated compound used in the biosynthesis of histidine and purine/pyrimidine nucleotides. This pathway map also shows the Entner-Doudoroff pathway where 6-P-gluconate is dehydrated and then cleaved into pyruvate and glyceraldehyde-3P.

Pentose phosphate pathway (Pentose phosphate cycle) (module M00004, complete in this genome):
Step 1: beta-D-Glucose 6-phosphate => D-Glucono-1,5-lactone 6-phosphate. beta-D-Glucose 6-phosphate + NADP+ <=> D-Glucono-1,5-lactone 6-phosphate + NADPH + H+ (R02736, EC 1.1.1.363, 1.1.1.49). Catalysed by glucose-6-phosphate 1-dehydrogenase: DVK44_05635. Alternatively: beta-D-Glucose 6-phosphate + NAD+ <=> D-Glucono-1,5-lactone 6-phosphate + NADH + H+ (R10907, EC 1.1.1.363). Catalysed by glucose-6-phosphate 1-dehydrogenase: DVK44_05635.
Step 2: D-Glucono-1,5-lactone 6-phosphate => 6-Phospho-D-gluconate. D-Glucono-1,5-lactone 6-phosphate + H2O <=> 6-Phospho-D-gluconate (R02035, EC 3.1.1.31). Catalysed by 6-phosphogluconolactonase: pgl (DVK44_05645); 6-phosphogluconolactonase: DVK44_35900.
Step 3: 6-Phospho-D-gluconate => D-Ribulose 5-phosphate. 6-Phospho-D-gluconate + NADP+ <=> D-Ribulose 5-phosphate + CO2 + NADPH + H+ (R01528, EC 1.1.1.44). Catalysed by 6-phosphogluconate dehydrogenase: DVK44_31505, gnd (DVK44_15585). Alternatively: 6-Phospho-D-gluconate + NAD+ <=> D-Ribulose 5-phosphate + CO2 + NADH + H+ (R10221, EC 1.1.1.343). Catalysed by 6-phosphogluconate dehydrogenase: DVK44_31505, gnd.
Step 4: D-Ribulose 5-phosphate <=> D-Xylulose 5-phosphate (R01529, EC 5.1.3.1). Catalysed by ribulose-phosphate 3-epimerase: rpe (DVK44_03190).
Step 5: From the product of step 3: D-Ribulose 5-phosphate <=> D-Ribose 5-phosphate. D-Ribose 5-phosphate <=> D-Ribulose 5-phosphate (R01056, EC 5.3.1.6). Catalysed by ribose 5-phosphate isomerase B: DVK44_33655, DVK44_09240, DVK44_35075.
Step 6: D-Ribose 5-phosphate + D-Xylulose 5-phosphate <=> Sedoheptulose 7-phosphate + D-Glyceraldehyde 3-phosphate. Sedoheptulose 7-phosphate + D-Glyceraldehyde 3-phosphate <=> D-Ribose 5-phosphate + D-Xylulose 5-phosphate (R01641, EC 2.2.1.1). Catalysed by transketolase: DVK44_31090, DVK44_31095, DVK44_05625, DVK44_08180, DVK44_08185, DVK44_17270.
Step 7: Sedoheptulose 7-phosphate + D-Glyceraldehyde 3-phosphate <=> D-Erythrose 4-phosphate + D-Fructose 6-phosphate (R08575, EC 2.2.1.2). Catalysed by transaldolase: tal (DVK44_05630).
Step 8: D-Erythrose 4-phosphate + D-Xylulose 5-phosphate <=> D-Fructose 6-phosphate + D-Glyceraldehyde 3-phosphate. D-Fructose 6-phosphate + D-Glyceraldehyde 3-phosphate <=> D-Erythrose 4-phosphate + D-Xylulose 5-phosphate (R01067, EC 2.2.1.1). Catalysed by transketolase: DVK44_31090, DVK44_31095, DVK44_05625, DVK44_08180, DVK44_08185, DVK44_17270.
Step 9: D-Fructose 6-phosphate <=> alpha-D-Glucose 6-phosphate. alpha-D-Glucose 6-phosphate <=> D-Fructose 6-phosphate (R13199, EC 5.3.1.9). Catalysed by glucose-6-phosphate isomerase: DVK44_05665.
Step 10: alpha-D-Glucose 6-phosphate <=> beta-D-Glucose 6-phosphate (R02739, EC 5.3.1.9). Catalysed by glucose-6-phosphate isomerase: DVK44_05665.

Formaldehyde assimilation, ribulose monophosphate pathway (module M00345, partly present):
Step 1: D-Ribulose 5-phosphate + Formaldehyde <=> D-arabino-Hex-3-ulose 6-phosphate. Reaction R05338. No gene is listed for this step.
Step 2: D-arabino-Hex-3-ulose 6-phosphate <=> D-Fructose 6-phosphate. Reaction R05339. No gene is listed for this step.
Step 3: D-Fructose 6-phosphate => D-Fructose 1,6-bisphosphate. ATP + D-Fructose 6-phosphate <=> ADP + D-Fructose 1,6-bisphosphate (R00756, EC 2.7.1.11). Catalysed by ATP-dependent phosphofructokinase / diphosphate-dependent phosphofructokinase: DVK44_01945, DVK44_24810.
Step 4: D-Fructose 1,6-bisphosphate <=> D-Glyceraldehyde 3-phosphate. D-Fructose 1,6-bisphosphate <=> Glycerone phosphate + D-Glyceraldehyde 3-phosphate (R01068, EC 4.1.2.13). Catalysed by fructose-bisphosphate aldolase, class II: DVK44_30210, DVK44_18280.

Further reactions:
- 2-Dehydro-3-deoxy-6-phospho-D-gluconate <=> D-Glyceraldehyde 3-phosphate + Pyruvate (R05605, EC 4.1.2.14). Catalysed by 2-dehydro-3-deoxyphosphogluconate aldolase / (4S)-4-hydroxy-2-oxoglutarate aldolase: eda (DVK44_07570), DVK44_31630.
- D-Ribose 5-phosphate <=> 5-Phospho-alpha-D-ribose 1-diphosphate. ATP + D-Ribose 5-phosphate <=> AMP + 5-Phospho-alpha-D-ribose 1-diphosphate (R01049, EC 2.7.6.1). Catalysed by ribose-phosphate pyrophosphokinase: DVK44_20880.
- 2-Dehydro-3-deoxy-D-gluconate => 2-Dehydro-3-deoxy-6-phospho-D-gluconate. ATP + 2-Dehydro-3-deoxy-D-gluconate <=> ADP + 2-Dehydro-3-deoxy-6-phospho-D-gluconate (R01541, EC 2.7.1.45). Catalysed by 2-dehydro-3-deoxygluconokinase: DVK44_31620, DVK44_22765.
- D-Fructose 6-phosphate <=> D-Fructose 1,6-bisphosphate. Diphosphate + D-Fructose 6-phosphate <=> Orthophosphate + D-Fructose 1,6-bisphosphate (R00764, EC 2.7.1.90). Catalysed by ATP-dependent phosphofructokinase / diphosphate-dependent phosphofructokinase: DVK44_01945, DVK44_24810.
- D-Fructose 1,6-bisphosphate => D-Fructose 6-phosphate. D-Fructose 1,6-bisphosphate + H2O <=> D-Fructose 6-phosphate + Orthophosphate (R00762, EC 3.1.3.11). Catalysed by fructose-1,6-bisphosphatase II: glpX (DVK44_22980).
- alpha-D-Glucose 6-phosphate <=> beta-D-Fructose 6-phosphate (R02740, EC 5.3.1.9). Catalysed by glucose-6-phosphate isomerase: DVK44_05665.
- D-Gluconic acid => 6-Phospho-D-gluconate. ATP + D-Gluconic acid <=> ADP + 6-Phospho-D-gluconate (R01737, EC 2.7.1.12). Catalysed by gluconokinase: DVK44_04390.
- D-Ribose <=> D-Ribose 5-phosphate. ATP + D-Ribose <=> ADP + D-Ribose 5-phosphate (R01051, EC 2.7.1.15). Catalysed by ribokinase: DVK44_06080, DVK44_34270, DVK44_01585.
- alpha-D-Ribose 1-phosphate <=> D-Ribose 5-phosphate (R01057, EC 5.4.2.2). Catalysed by phosphoglucomutase: DVK44_31425.
- 2-Deoxy-D-ribose 5-phosphate <=> D-Glyceraldehyde 3-phosphate. 2-Deoxy-D-ribose 5-phosphate <=> D-Glyceraldehyde 3-phosphate + Acetaldehyde (R01066, EC 4.1.2.4). Catalysed by deoxyribose-phosphate aldolase: deoC (DVK44_34295), deoC (DVK44_22245).
- Deoxyribose <=> 2-Deoxy-D-ribose 5-phosphate. 2-Deoxy-D-ribose 5-phosphate + ADP <=> Deoxyribose + ATP (R02750, EC 2.7.1.15). Catalysed by ribokinase: DVK44_06080, DVK44_34270, DVK44_01585.

Compounds on the reference map, across all species:
Pyruvate; D-Glucose; D-Fructose 6-phosphate; D-Ribose 5-phosphate; D-Glyceraldehyde 3-phosphate; 5-Phospho-alpha-D-ribose 1-diphosphate; D-Ribose; 3-Phospho-D-glycerate; D-Glucono-1,5-lactone; D-Ribulose 5-phosphate; 2-Dehydro-3-deoxy-D-gluconate; beta-D-Glucose; D-Xylulose 5-phosphate; D-Gluconic acid; D-Glycerate; D-Erythrose 4-phosphate; 6-Phospho-D-gluconate; D-Fructose 1,6-bisphosphate; D-Glyceraldehyde; alpha-D-Ribose 1-phosphate; 2-Phospho-D-glycerate; alpha-D-Glucose 6-phosphate; 2-Deoxy-D-ribose 1-phosphate; 2-Deoxy-D-ribose 5-phosphate; D-Ribose 1,5-bisphosphate; beta-D-Glucose 6-phosphate; D-Ribulose 1,5-bisphosphate; 6-Phospho-2-dehydro-D-gluconate; D-Glucono-1,5-lactone 6-phosphate; Deoxyribose; Sedoheptulose; 2-Amino-2-deoxy-D-gluconate; 2-Dehydro-3-deoxy-6-phospho-D-gluconate; Sedoheptulose 7-phosphate; D-arabino-Hex-3-ulose 6-phosphate; 2-Keto-D-gluconic acid; D-Glucosaminate-6-phosphate

Modules complete in this genome:
- Pentose phosphate pathway (Pentose phosphate cycle) (M00004)
- PRPP biosynthesis, ribose-5P => PRPP (M00005)
- Pentose phosphate pathway, oxidative phase, glucose-6P => ribulose-5P (M00006)
- Pentose phosphate pathway, non-oxidative phase, fructose-6P => ribose-5P (M00007)

Related pathways:
- Glycolysis / Gluconeogenesis; Pentose and glucuronate interconversions; Galactose metabolism; Purine metabolism; Pyrimidine metabolism; Histidine metabolism; Glyoxylate and dicarboxylate metabolism; Vitamin B6 metabolism
